Pathway: Aminoacyl-tRNA biosynthesis - Temnothorax nylanderi
KEGG pathway tny00970
Organism: Temnothorax nylanderi (Eukaryotes > Animals > Insects > Hymenoptera)
Genes are placed on KEGG's reference pathway by orthology. The organism may not use every step.
Only part of this genome's gene assignments is listed here.
Class: Genetic Information Processing > Translation

[Reactions]
* L-Asparaginyl-tRNA(Asn) => L-Aspartyl-tRNA(Asn). L-Asparaginyl-tRNA(Asn) + L-Glutamate + Orthophosphate + ADP <=> L-Aspartyl-tRNA(Asn) + L-Glutamine + ATP + H2O (R04212, EC 6.3.5.6). Catalysed by aspartyl-tRNA(Asn)/glutamyl-tRNA(Gln) amidotransferase subunit B: Gatb (139787524).
* L-Glutamine => Glutaminyl-tRNA. ATP + L-Glutamine + tRNA(Gln) <=> AMP + Diphosphate + Glutaminyl-tRNA (R03652, EC 6.1.1.18). Catalysed by glutaminyl-tRNA synthetase: Glnrs (139772836).
* Glutaminyl-tRNA => L-Glutamyl-tRNA(Gln). Glutaminyl-tRNA + L-Glutamate + Orthophosphate + ADP <=> L-Glutamyl-tRNA(Gln) + L-Glutamine + ATP + H2O (R03905, EC 6.3.5.7). Catalysed by aspartyl-tRNA(Asn)/glutamyl-tRNA(Gln) amidotransferase subunit B: Gatb.
* L-Serine => L-Seryl-tRNA(Ser). ATP + L-Serine + tRNA(Ser) <=> AMP + Diphosphate + L-Seryl-tRNA(Ser) (R03662, EC 6.1.1.11). Catalysed by seryl-tRNA synthetase: Serrs (139778482).
* L-Tryptophan => L-Tryptophanyl-tRNA(Trp). ATP + L-Tryptophan + tRNA(Trp) <=> AMP + Diphosphate + L-Tryptophanyl-tRNA(Trp) (R03664, EC 6.1.1.2). Catalysed by tryptophanyl-tRNA synthetase: Trprs (139768419).
* L-Glutamate => L-Glutamyl-tRNA(Glu). tRNA(Glu) + L-Glutamate + ATP <=> L-Glutamyl-tRNA(Glu) + Diphosphate + AMP (R05578, EC 6.1.1.17). Catalysed by glutamyl-tRNA synthetase: Glurs-m (139782073).
* L-Serine => L-Seryl-tRNA(Sec). ATP + L-Serine + tRNA(Sec) <=> AMP + Diphosphate + L-Seryl-tRNA(Sec) (R08218, EC 6.1.1.11). Catalysed by seryl-tRNA synthetase: Serrs.
* O-Phosphoseryl-tRNA(Sec) => L-Selenocysteinyl-tRNA(Sec). O-Phosphoseryl-tRNA(Sec) + Selenophosphoric acid + H2O <=> L-Selenocysteinyl-tRNA(Sec) + 2 Orthophosphate (R08224, EC 2.9.1.2). Catalysed by O-phospho-L-seryl-tRNASec:L-selenocysteinyl-tRNA synthase: Secs (139777056).

[Other genes on the map]
* Trnaq-uug (139769527): tRNA Gln [K14223]
* Trnaq-cug (139772605): tRNA Gln [K14223]
* Trnaq-uug (139772803): tRNA Gln [K14223]
* Trnaq-cug (139772806): tRNA Gln [K14223]
* Trnaq-uug (139772807): tRNA Gln [K14223]
* Trnaq-uug (139772808): tRNA Gln [K14223]
* Trnaq-cug (139772810): tRNA Gln [K14223]
* Trnaq-uug (139772811): tRNA Gln [K14223]
* Trnaq-uug (139772812): tRNA Gln [K14223]
* Trnaq-cug (139772813): tRNA Gln [K14223]
* Trnaq-uug (139772814): tRNA Gln [K14223]
* Trnaq-cug (139772821): tRNA Gln [K14223]
* Trnaq-cug (139777214): tRNA Gln [K14223]
* Trnah-gug (139771293): tRNA His [K14226]
* Trnah-gug (139771294): tRNA His [K14226]
* Trnah-gug (139772392): tRNA His [K14226]
* Trnah-gug (139773283): tRNA His [K14226]
* Trnah-gug (139774275): tRNA His [K14226]
* Trnaw-cca (139773192): tRNA Trp [K14235]
* Trnaw-cca (139774978): tRNA Trp [K14235]
* Trnaw-cca (139784157): tRNA Trp [K14235]
